Pathway: Acarbose and validamycin biosynthesis - Edwardsiella anguillarum
KEGG pathway ete00525
Organism: Edwardsiella anguillarum (Prokaryotes > Bacteria > Enterobacteria > Edwardsiella)
Derived from the reference map by orthology, which does not show that the pathway is active here.
Class: Metabolism > Biosynthesis of other secondary metabolites

Reactions:
D-Glucose 1-phosphate => dTDP-glucose. dTTP + D-Glucose 1-phosphate <=> Diphosphate + dTDP-glucose (R02328, EC 2.7.7.24). Catalysed by glucose-1-phosphate thymidylyltransferase: rfbA (ETEE_1867).
dTDP-glucose => dTDP-4-oxo-6-deoxy-D-glucose. dTDP-glucose <=> dTDP-4-oxo-6-deoxy-D-glucose + H2O (R06513, EC 4.2.1.46). Catalysed by dTDP-glucose 4,6-dehydratase: rfbB (ETEE_1866).
